Organism: Mycobacterium shottsii. Proteins placed by automatic annotation (unreviewed entries).

Member: gamma-glutamyltransferase (EC 2.3.2.2); glutathione gamma-glutamate hydrolase (EC 3.4.19.13). Genes: ggtB (MSHO_32300, A0A7I7LDM9)
  an N-terminal (5-L-glutamyl)-[peptide] + an alpha-amino acid = 5-L-glutamyl amino acid + an N-terminal L-alpha-aminoacyl-[peptide] [RHEA:23904]
  an S-substituted glutathione + H2O = an S-substituted L-cysteinylglycine + L-glutamate [RHEA:59468]
  glutathione + H2O = L-cysteinylglycine + L-glutamate [RHEA:28807]

Pathway: glutathione metabolism (sulfur metabolism) in Mycobacterium shottsii.
